# Quorum sensing - Rufibacter radiotolerans
KEGG pathway ruf02024
Organism: Rufibacter radiotolerans (Prokaryotes > Bacteria > Bacteroidota > Rufibacter)
Projected from a reference pathway through KEGG orthologs, so not all of it need apply to this organism.
Only part of this genome's gene assignments is listed here.
Class: Cellular Processes > Cellular community - prokaryotes

## Genes
TH63_14890: beta-mannosidase [K01218; EC 3.2.1.78]
TH63_06505: anthranilate synthase [K01657; EC 4.1.3.27]
TH63_16450: para-aminobenzoate synthase [K01658; EC 4.1.3.27]
TH63_19315: AMP-dependent synthetase [K01897; EC 6.2.1.3]
TH63_17685: ABC transporter ATP-binding protein [K02031]
TH63_08685: hypothetical protein [K02035]
secA (TH63_01330): preprotein translocase subunit SecA [K03070; EC 7.4.2.8]
TH63_01200: preprotein translocase subunit SecY [K03076]
TH63_05780: signal recognition particle [K03106; EC 3.6.5.4]
TH63_09915: hypothetical protein [K06998; EC 5.3.3.17]
TH63_05565: hypothetical protein [K09936]
TH63_16900: riboflavin biosynthesis protein RibD [K11752; EC 3.5.4.26, 1.1.1.193]
TH63_10660: RND transporter [K18139]
TH63_13990: hypothetical protein [K20276]
